# RNA biosynthesis > transcriptional regulation > Homeobox  transcription factor superfamily > transcription factor (PINTOX)

Organism: Carpinus fangiana
Source: MapMan bin assignment (PLAZA 5.0)

Genes assigned to this bin (1):
- Cfa013171

Identifier: 15.5.3.10
Parent bin: RNA biosynthesis > transcriptional regulation > Homeobox  transcription factor superfamily
